# RNA biosynthesis > transcriptional regulation > NF-Y transcription factor complex > component NF-YB

Organism: Elaeis guineensis
Source: MapMan bin assignment (PLAZA 5.0)

Genes assigned to this bin (16):
- p5.00_sc00003_p0155
- p5.00_sc00004_p0027
- p5.00_sc00011_p0058
- p5.00_sc00018_p0109
- p5.00_sc00021_p0047
- p5.00_sc00035_p0009
- p5.00_sc00049_p0049
- p5.00_sc00070_p0129
- p5.00_sc00070_p0131
- p5.00_sc00087_p0052
- p5.00_sc00111_p0003
- p5.00_sc00113_p0019
- p5.00_sc00121_p0082
- p5.00_sc00126_p0015
- p5.00_sc00309_p0008
- p5.00_sc01450_p0002

Identifier: 15.5.49.2
Parent bin: RNA biosynthesis > transcriptional regulation > NF-Y transcription factor complex
